# Homologous recombination - Oceanispirochaeta crateris
KEGG pathway ock03440
Organism: Oceanispirochaeta crateris (Prokaryotes > Bacteria > Spirochaetota > Oceanispirochaeta)
Derived from the reference map by orthology, which does not show that the pathway is active here.
Class: Genetic Information Processing > Replication and repair

## Genes
pnp (EXM22_06465): polyribonucleotide nucleotidyltransferase [K00962; EC 2.7.7.8]
ruvC (EXM22_06560): crossover junction endodeoxyribonuclease RuvC [K01159; EC 3.1.21.10]
dnaB (EXM22_06370): replicative DNA helicase [K02314; EC 5.6.2.3]
polA (EXM22_03660): DNA polymerase I [K02335; EC 2.7.7.7]
EXM22_08155: DNA polymerase III subunit alpha [K02337; EC 2.7.7.7]
dnaN (EXM22_14200): DNA polymerase III subunit beta [K02338; EC 2.7.7.7]
holA (EXM22_14900): DNA polymerase III subunit delta [K02340; EC 2.7.7.7]
EXM22_05575: hypothetical protein [K02343; EC 2.7.7.7]
dnaX (EXM22_14130): DNA polymerase III subunit gamma/tau [K02343; EC 2.7.7.7]
ssb (EXM22_06390): single-stranded DNA-binding protein [K03111]
EXM22_16100: single-stranded DNA-binding protein [K03111]
EXM22_14495: SMC family ATPase [K03546]
sbcD (EXM22_14500): exonuclease subunit SbcD [K03547]
ruvA (EXM22_06555): Holliday junction branch migration protein RuvA [K03550]
ruvB (EXM22_06550): Holliday junction branch migration DNA helicase RuvB [K03551; EC 5.6.2.4]
recA (EXM22_06085): recombinase RecA [K03553]
EXM22_10810: RecX family transcriptional regulator [K03565]
recD (EXM22_15715): exodeoxyribonuclease V subunit alpha [K03581; EC 3.1.11.5]
EXM22_15710: hypothetical protein [K03582; EC 3.1.11.5]
EXM22_15705: hypothetical protein [K03583; EC 3.1.11.5]
recO (EXM22_17995): DNA repair protein RecO [K03584]
EXM22_14205: DNA replication/repair protein RecF [K03629]
recN (EXM22_07920): DNA repair protein RecN [K03631]
EXM22_00990: ATP-dependent DNA helicase RecQ [K03654; EC 5.6.2.4]
EXM22_08540: RecQ family ATP-dependent DNA helicase [K03654; EC 5.6.2.4]
EXM22_08870: ATP-dependent DNA helicase RecQ [K03654; EC 5.6.2.4]
recQ (EXM22_12215): DNA helicase RecQ [K03654; EC 5.6.2.4]
recG (EXM22_08165): ATP-dependent DNA helicase RecG [K03655; EC 5.6.2.4]
EXM22_10835: DNA helicase UvrD [K03657; EC 5.6.2.4]
priA (EXM22_07445): primosomal protein N' [K04066; EC 5.6.2.4]
recR (EXM22_14115): recombination protein RecR [K06187]
EXM22_02220: DHH family phosphoesterase [K07462; EC 3.1.-.-]
recJ (EXM22_18015): single-stranded-DNA-specific exonuclease RecJ [K07462; EC 3.1.-.-]
